Fatty acid synthesis in Thermoanaerobaculum aquaticum MP 01
Subsystem of EMBL GEMs Thermoanaerobaculum aquaticum MP 01, a genome-scale metabolic model of Thermoanaerobaculum aquaticum MP 01. It holds 3 reactions.
The model file names no subsystems; reactions are grouped by the subsystem or pathway that their identifiers have in BiGG, VMH, KEGG or MetaCyc, so a group may be only a fragment of its pathway.

reaction | equation | compartment | EC | gene rule | PMID
Fatty acid biosynthesis (n-C14:1) | Dodecanoyl-ACP (n-C12:0ACP) + 2 H+ + Malonyl-[acyl-carrier protein] + Nicotinamide adenine dinucleotide phosphate - reduced -> Acyl carrier protein + CO2 + H2O + Nicotinamide adenine dinucleotide phosphate + Cis-tetradec-7-enoyl-[acyl-carrier protein] (n-C14:1) | cytosol | - | - | -
Fatty acid biosynthesis (n-C16:0) | 3 H+ + Malonyl-[acyl-carrier protein] + Myristoyl-ACP (n-C14:0ACP) + 2 Nicotinamide adenine dinucleotide phosphate - reduced -> Acyl carrier protein + CO2 + H2O + 2 Nicotinamide adenine dinucleotide phosphate + Palmitoyl-ACP (n-C16:0ACP) | cytosol | - | - | -
Fatty acid biosynthesis (n-C16:1) | 2 H+ + Malonyl-[acyl-carrier protein] + Myristoyl-ACP (n-C14:0ACP) + Nicotinamide adenine dinucleotide phosphate - reduced -> Acyl carrier protein + CO2 + H2O + Cis-hexadec-9-enoyl-[acyl-carrier protein] (n-C16:1) + Nicotinamide adenine dinucleotide phosphate | cytosol | - | - | -